Organism: Candidatus Nitrosomarinus catalina SPOT01, genome GCF_002156965.1 (Nitrososphaerota); 8 of 14 orthologous groups of one pathway present.

- GlnS, Glutamyl-tRNA synthetase (COG0008; EC 6.1.1.17): NMSP_RS06695 (WP_086908037.1, 569 aa)
- HemA, Glutamyl-tRNA reductase (COG0373; EC 1.2.1.70): NMSP_RS05555 (WP_192866235.1, 421 aa), NMSP_RS06940 (WP_086908073.1, 358 aa)
- HemL, Glutamate-1-semialdehyde aminotransferase (COG0001; EC 5.4.3.8): NMSP_RS02965 (WP_192866206.1, 429 aa), NMSP_RS05665 (WP_086907853.1, 425 aa)
- HemB, Delta-aminolevulinic acid dehydratase (porphobilinogen synthase) (COG0113; EC 4.2.1.24): NMSP_RS05560 (WP_086908401.1, 326 aa)
- HemC, Porphobilinogen deaminase (COG0181; EC 2.5.1.61): NMSP_RS05660 (WP_086907852.1, 311 aa)
- HemD, Uroporphyrinogen-III synthase (COG1587; EC 4.2.1.75): NMSP_RS05650 (WP_086907850.1, 265 aa)
- FldA, Protoporphyrinogen IX dehydrogenase (menaquionone) (COG0716; EC 1.3.5.3): NMSP_RS03875 (WP_086908371.1, 205 aa)
- CysG2, Siroheme synthase (precorrin-2 oxidase/ferrochelatase domain) (COG1648; EC 1.3.1.76): NMSP_RS05550 (WP_086907832.1, 217 aa)
Not found in this genome: HemE (COG0407), HemF (COG0408), HemN (COG0635), HemY (COG1232), HemJ (COG1981), HemH (COG0276)

Pathway or system: Heme biosynthesis.
